IMP biosynthesis via de novo pathway in Bacillus solimangrovi

Class: Purine metabolism. Proteins placed by automatic annotation (unreviewed entries).

Sub-pathway: IMP from 5-formamido-1-(5-phospho-D-ribosyl)imidazole-4-carboxamide
Step 1 of 1: IMP cyclohydrolase (EC 3.5.4.10); phosphoribosylaminoimidazolecarboxamide formyltransferase (EC 2.1.2.3). Genes: purH (BFG57_12155, A0A1E5LH44)
  IMP + H2O = 5-formamido-1-(5-phospho-D-ribosyl)imidazole-4-carboxamide [RHEA:18445]
  (6R)-10-formyltetrahydrofolate + 5-amino-1-(5-phospho-beta-D-ribosyl)imidazole-4-carboxamide = 5-formamido-1-(5-phospho-D-ribosyl)imidazole-4-carboxamide + (6S)-5,6,7,8-tetrahydrofolate [RHEA:22192]

Sub-pathway: N(1)-(5-phospho-D-ribosyl)glycinamide from 5-phospho-alpha-D-ribose 1-diphosphate
Step 1 of 2: amidophosphoribosyltransferase (EC 2.4.2.14). Genes: purF (BFG57_12170, A0A1E5LH45)
  5-phospho-beta-D-ribosylamine + L-glutamate + diphosphate = 5-phospho-alpha-D-ribose 1-diphosphate + L-glutamine + H2O [RHEA:14905]
Step 2 of 2: phosphoribosylamine--glycine ligase (EC 6.3.4.13). Genes: purD (BFG57_12150, A0A1E5LH72)
  5-phospho-beta-D-ribosylamine + glycine + ATP = N(1)-(5-phospho-beta-D-ribosyl)glycinamide + ADP + phosphate + H(+) [RHEA:17453]

Sub-pathway: N(2)-formyl-N(1)-(5-phospho-D-ribosyl)glycinamide from N(1)-(5-phospho-D-ribosyl)glycinamide (10-formyl THF route)
Step 1 of 1: phosphoribosylglycinamide formyltransferase 1 (EC 2.1.2.2). Genes: purN (BFG57_12160, A0A1E5LH47)
  N(1)-(5-phospho-beta-D-ribosyl)glycinamide + (6R)-10-formyltetrahydrofolate = N(2)-formyl-N(1)-(5-phospho-beta-D-ribosyl)glycinamide + (6S)-5,6,7,8-tetrahydrofolate + H(+) [RHEA:15053]

Sub-pathway: 5-amino-1-(5-phospho-D-ribosyl)imidazole from N(2)-formyl-N(1)-(5-phospho-D-ribosyl)glycinamide
Step 1 of 2: phosphoribosylformylglycinamidine synthase (EC 6.3.5.3). Genes: purL (BFG57_12175, A0A1E5LH39), purS (BFG57_12185, A0A1E5LH49)
  N(2)-formyl-N(1)-(5-phospho-beta-D-ribosyl)glycinamide + L-glutamine + ATP + H2O = 2-formamido-N(1)-(5-O-phospho-beta-D-ribosyl)acetamidine + L-glutamate + ADP + phosphate + H(+) [RHEA:17129]
Step 1 of 2: phosphoribosylformylglycinamidine synthase (EC 6.3.5.3); glutaminase (EC 3.5.1.2). Genes: purQ (BFG57_12180, A0A1E5LH51)
  N(2)-formyl-N(1)-(5-phospho-beta-D-ribosyl)glycinamide + L-glutamine + ATP + H2O = 2-formamido-N(1)-(5-O-phospho-beta-D-ribosyl)acetamidine + L-glutamate + ADP + phosphate + H(+) [RHEA:17129]
  L-glutamine + H2O = L-glutamate + NH4(+) [RHEA:15889]
Step 2 of 2: phosphoribosylformylglycinamidine cyclo-ligase (EC 6.3.3.1). Genes: purM (BFG57_12165, A0A1E5LH46)
  2-formamido-N(1)-(5-O-phospho-beta-D-ribosyl)acetamidine + ATP = 5-amino-1-(5-phospho-beta-D-ribosyl)imidazole + ADP + phosphate + H(+) [RHEA:23032]

Sub-pathway: 5-amino-1-(5-phospho-D-ribosyl)imidazole-4-carboxylate from 5-amino-1-(5-phospho-D-ribosyl)imidazole (N5-CAIR route)
Step 1 of 2: 5-(carboxyamino)imidazole ribonucleotide synthase (EC 6.3.4.18). Genes: purK (BFG57_12200, A0A1E5LH81)
  5-amino-1-(5-phospho-beta-D-ribosyl)imidazole + hydrogencarbonate + ATP = 5-carboxyamino-1-(5-phospho-D-ribosyl)imidazole + ADP + phosphate + 2 H(+) [RHEA:19317]
Step 2 of 2: 5-(carboxyamino)imidazole ribonucleotide mutase (EC 5.4.99.18). Genes: purE (BFG57_12205, A0A1E5LH55)
  5-carboxyamino-1-(5-phospho-D-ribosyl)imidazole + H(+) = 5-amino-1-(5-phospho-D-ribosyl)imidazole-4-carboxylate [RHEA:13193]

Sub-pathway: 5-amino-1-(5-phospho-D-ribosyl)imidazole-4-carboxamide from 5-amino-1-(5-phospho-D-ribosyl)imidazole-4-carboxylate
Step 1 of 2: phosphoribosylaminoimidazolesuccinocarboxamide synthase (EC 6.3.2.6). Genes: purC (BFG57_12190, A0A1E5LH48)
  5-amino-1-(5-phospho-D-ribosyl)imidazole-4-carboxylate + L-aspartate + ATP = (2S)-2-[5-amino-1-(5-phospho-beta-D-ribosyl)imidazole-4-carboxamido]succinate + ADP + phosphate + 2 H(+) [RHEA:22628]
Step 2 of 2: adenylosuccinate lyase (EC 4.3.2.2). Genes: BFG57_12195 (A0A1E5LH52)
  N(6)-(1,2-dicarboxyethyl)-AMP = fumarate + AMP [RHEA:16853]
  (2S)-2-[5-amino-1-(5-phospho-beta-D-ribosyl)imidazole-4-carboxamido]succinate = 5-amino-1-(5-phospho-beta-D-ribosyl)imidazole-4-carboxamide + fumarate [RHEA:23920]

Sub-pathway: formate from 10-formyl-5,6,7,8-tetrahydrofolate
Step 1 of 1: formyltetrahydrofolate deformylase (EC 3.5.1.10). Genes: purU (BFG57_14240, A0A1E5LFT8)
  (6R)-10-formyltetrahydrofolate + H2O = (6S)-5,6,7,8-tetrahydrofolate + formate + H(+) [RHEA:19833]
